EMBL GEMs Bacillus filamentosus SGD 14: Lipids
Organism: Bacillus filamentosus SGD 14
7 reactions and 13 genes.
The model file names no subsystems; reactions are grouped by the subsystem or pathway that their identifiers have in BiGG, VMH, KEGG or MetaCyc, so a group may be only a fragment of its pathway.

reaction | equation | compartment | EC | gene rule | PMID
Acetyl CoA C acyltransferase  decanoyl CoA | Acetyl-CoA + Decanoyl CoA <-> 3-Oxododecanoyl-CoA + CoA | cytosol | 2.3.1.16 | B1B01_RS18160 [WP_019395001_1] | -
Acetyl CoA C acyltransferase  dodecanoyl CoA | Acetyl-CoA + Dodecanoyl CoA n C120CoA <-> 3-Oxotetradecanoyl-CoA + CoA | cytosol | - | B1B01_RS18160 [WP_019395001_1] | -
Acyl CoA dehydrogenase  2 methylbutnoyl CoA | O2 + 2 2-Methylbutanoyl-CoA -> 2 H2O + 2 Trans-2-Methylbut-2-enoyl-CoA | cytosol | 1.3.99.2 | B1B01_RS06045 [WP_040056410_1] or B1B01_RS18155 [WP_040060180_1] or B1B01_RS11515 [WP_048896805_1] | -
Acyl CoA dehydrogenase  decanoyl CoA | NAD+ + Decanoyl CoA <-> Trans-Dec-2-enoyl-CoA + H+ + NADH | cytosol | 1.1.1, 1.3.99.3 | B1B01_RS22025 [WP_040060348_1] or B1B01_RS22020 [WP_085118967_1] | -
Acyl CoA dehydrogenase  dodecanoyl CoA | NAD+ + Dodecanoyl CoA n C120CoA <-> H+ + NADH + Trans Dodec 2 enoyl CoA | cytosol | - | B1B01_RS22025 [WP_040060348_1] or B1B01_RS22020 [WP_085118967_1] | -
3 hydroxyacyl CoA dehydrogenase | NAD+ + 3-Hydroxy-2-methylpropanoate -> H+ + NADH + S Methylmalonate semialdehyde | cytosol | - | B1B01_RS18165 [WP_046218010_1] | -
B-ketoacyl synthetase (n-C14:0) | Acetyl-CoA + 17 H+ + 6 Malonyl-CoA + 12 NADPH -> 6 CO2 + 7 CoA + 5 H2O + 12 NADP+ + Tetradecanoate (n-C14:0) | cytosol | 2.3.1.41 | fabL [WP_019390612_1] and fabD [WP_019391782_1] and fabG [WP_019391783_1] and fabF [WP_019393840_1] and fabZ [WP_019394820_1] and B1B01_RS10390 [WP_046217323_1] | -